Fructose and mannose metabolism in Aeromonas jandaei Riv2
Subsystem of AGORA2 Aeromonas jandaei Riv2, a genome-scale metabolic model of Aeromonas jandaei Riv2, version 2.01. It holds 9 reactions and 10 genes.

- ATP + L-fucose -> ADP + L-Fucose 1-phosphate + H+ in the cytosol. Fucokinase (EC 2.7.1.52), encoded by g.239699.CDS.193.
- ATP + D-Mannose -> ADP + H+ + D-Mannose 6-phosphate in the cytosol. Hexokinase (D-Mannose:ATP) (EC 2.7.1.1, 2.7.1.7), no gene assigned.
- D-Mannose 6-phosphate <-> D-Fructose 6-phosphate in the cytosol. Mannose-6-Phosphate Isomerase (EC 5.3.1.8), encoded by (g.239699.CDS.1366 or g.239699.CDS.133) or g.239699.CDS.467.
- D-Mannitol 1-phosphate + NAD+ <-> D-Fructose 6-phosphate + H+ + NADH in the cytosol. mannitol-1-phosphate 5-dehydrogenase (EC 1.1.1.17), encoded by g.239699.CDS.2128 or g.239699.CDS.2128.
- H2O + mannotriose (beta-1,4) <-> D-Galactose + Melibiose in the cytosol. Alpha-galactosidase (EC 3.2.1.22), encoded by g.239699.CDS.2266.
- D-glucose <-> D-Fructose in the cytosol. xylose isomerase (EC 5.3.1.5), encoded by g.239699.CDS.3514.
- ATP + D-Fructose -> ADP + D-Fructose 1-phosphate + H+ in the cytosol. Ketohexokinase (EC 2.7.1.3), encoded by g.239699.CDS.2678.
- D-Fructose 1-phosphate <-> Dihydroxyacetone phosphate + D-Glyceraldehyde in the cytosol. D-Fructose 1-Phosphate D-Glyceraldehyde-3-Phosphate-Lyase (EC 4.1.2.13), encoded by g.239699.CDS.3145.
- ATP + D-Glyceraldehyde -> ADP + Glyceraldehyde 3-phosphate + H+ in the cytosol. Triokinase (EC 2.7.1.28), encoded by g.239699.CDS.1834.